One subsystem of EMBL GEMs Herbaspirillum rhizosphaerae UMS 37, a genome-scale metabolic model of Herbaspirillum rhizosphaerae UMS 37: 6 reactions and 7 genes.
The model file names no subsystems; reactions are grouped by the subsystem or pathway that their identifiers have in BiGG, VMH, KEGG or MetaCyc, so a group may be only a fragment of its pathway.

- L-Glutamine + H2O -> L-Glutamate + Ammonium in the periplasm. Glutaminase (EC 6.3.5.5), encoded by WP_050476340.1 or WP_050476550.1.
- ATP + L-Glutamate + Ammonium -> ADP + L-Glutamine + H+ + Phosphate in the cytosol. Glutamine synthetase (EC 6.3.1.2), encoded by WP_050476804.1.
- L-Glutamine + H2O -> L-Glutamate + Ammonium in the cytosol. Glutaminase (EC 6.3.5.5), encoded by WP_050476550.1 or WP_050478685.1.
- L-Glutamate + H2O + NAD+ -> 2-Oxoglutarate + H+ + NADH + Ammonium in the cytosol. Glutamate dehydrogenase  NAD (EC 1.4.1.4), encoded by WP_050479558.1.
- L-Glutamate + H2O + NADP+ <-> 2-Oxoglutarate + H+ + NADPH + Ammonium in the cytosol. Glutamate dehydrogenase (NADP) (EC 1.4.1.4), encoded by WP_050479558.1.
- 2-Oxoglutarate + L-Glutamine + H+ + NADPH -> 2 L-Glutamate + NADP+ in the cytosol. Glutamate synthase (NADPH) (EC 1.4.1.13), encoded by WP_050476558.1 and WP_050476559.1.

Genes: WP_050476804.1, WP_050479558.1, WP_050476550.1, WP_050478685.1, WP_050476340.1, WP_050476558.1, WP_050476559.1

Subsystem: Glutamate metabolism